EMBL GEMs Chromobacterium subtsugae PRAA4 1: Glycine, serine, alanine, and threonine metabolism
Organism: Chromobacterium subtsugae PRAA4 1
4 reactions and 4 genes.
The model file names no subsystems; reactions are grouped by the subsystem or pathway that their identifiers have in BiGG, VMH, KEGG or MetaCyc, so a group may be only a fragment of its pathway.

1. Glycine C acetyltransferase  irreversible (GLYATi), EC 2.3.1.37
   L-2-Amino-3-oxobutanoate + Coenzyme A -> Acetyl-CoA + Glycine  (cytosol)
   Genes: U6151_RS16620

2. HSDx, EC 1.1.1.3
   L-Homoserine + Nicotinamide adenine dinucleotide <-> L-Aspartate 4-semialdehyde + H+ + Nicotinamide adenine dinucleotide - reduced  (cytosol)
   Genes: WP_065202635.1

3. L-allo-Threonine Aldolase (THRA2i), EC 4.1.2.5
   L-Allo-threonine -> Acetaldehyde + Glycine  (cytosol)
   Genes: WP_043571983.1 or glyA

4. Threonine aldolase (THRAi), EC 4.1.2.5
   L-Threonine -> Acetaldehyde + Glycine  (cytosol)
   Genes: WP_043571983.1 or glyA